A KEGG organism pathway
Organism: Leptotrichia trevisanii (Prokaryotes > Bacteria > Fusobacteriota > Leptotrichia)
Derived from the reference map by orthology, which does not show that the pathway is active here.
Only part of this genome's gene assignments is listed here.

[Reactions]
- 2-Phosphoglycolate => Glycolate. 2-Phosphoglycolate + H2O <=> Glycolate + Orthophosphate (R01334, EC 3.1.3.18). Catalysed by phosphoglycolate phosphatase: JMUB4039_0965.
- Glycine => L-Serine. 5,10-Methylenetetrahydrofolate + Glycine + H2O <=> Tetrahydrofolate + L-Serine (R00945, EC 2.1.2.1). Catalysed by glycine hydroxymethyltransferase: glyA (JMUB4039_0949).
- Glycine => Ammonia. Glycine + Tetrahydrofolate + NAD+ <=> 5,10-Methylenetetrahydrofolate + Ammonia + CO2 + NADH + H+ (R01221, EC 1.4.1.27). Catalysed by dihydrolipoyl dehydrogenase: lpdA (JMUB4039_0651).
- Acetyl-CoA + Oxaloacetate <=> Citrate. Citrate + CoA <=> Acetyl-CoA + H2O + Oxaloacetate (R00351, EC 2.3.3.5). Catalysed by 2-methylcitrate synthase: JMUB4039_1560.
- Citrate <=> cis-Aconitate. Citrate <=> cis-Aconitate + H2O (R01325, EC 4.2.1.3). Catalysed by aconitate hydratase A / 2-methylisocitrate dehydratase: JMUB4039_1562.
- cis-Aconitate <=> Isocitrate. Isocitrate <=> cis-Aconitate + H2O (R01900, EC 4.2.1.3). Catalysed by aconitate hydratase A / 2-methylisocitrate dehydratase: JMUB4039_1562.
- L-Glutamate => L-Glutamine. ATP + L-Glutamate + Ammonia <=> ADP + Orthophosphate + L-Glutamine (R00253, EC 6.3.1.2). Catalysed by glutamine synthetase: JMUB4039_1924.
- Ethylene glycol <=> Glycolaldehyde. Ethylene glycol + NAD+ <=> Glycolaldehyde + NADH + H+ (R01781, EC 1.1.1.77). Catalysed by lactaldehyde reductase: JMUB4039_0597.

This pathway is Glyoxylate and dicarboxylate metabolism - Leptotrichia trevisanii.
KEGG pathway lte00630
Class: Metabolism > Carbohydrate metabolism
